Organism: Morus notabilis
Source: PlantRegMap
Method: promoter scan with the factor's binding motif, no further support

Genes with the motif in their promoter (134):
L484_003852, L484_015792, L484_010564, L484_012851, L484_010359, L484_007738, L484_010533, L484_022024, L484_016651, L484_015268, L484_010310, L484_008260, L484_016264, L484_002429, L484_014346, L484_022138, L484_012628, L484_006279, L484_002188, L484_016171, L484_024412, L484_000603, L484_012423, L484_003764, L484_016195,
L484_013265, L484_016432, L484_004957, L484_006698, L484_022011, L484_021335, L484_005966, L484_004609, L484_022342, L484_019905, L484_009814, L484_003894, L484_026452, L484_012653, L484_023467, L484_016694, L484_021670, L484_019975, L484_009219, L484_023524, L484_009410, L484_005650, L484_020941, L484_020483, L484_007410,
L484_026434, L484_003502, L484_023929, Putative, L484_011992, L484_010128, L484_002912, L484_021306, L484_005664, L484_010604, L484_013216, L484_024867, L484_019817, L484_007870, L484_010244, L484_024851, L484_002805, L484_004524, L484_026146, L484_015799, L484_012632, L484_024588, L484_027576, L484_015907, L484_017824,
L484_002960, L484_007260, L484_011656, L484_020835, L484_007848, L484_023677, L484_015675, L484_027888, Probable, L484_013283, L484_021714, L484_009577, L484_013544, L484_010594, L484_020713, L484_008965, L484_001642, L484_003100, L484_025733, L484_007268, L484_003389, L484_015047, L484_015261, L484_005618, L484_001898,
L484_012613, L484_005621, L484_019942, L484_018272, L484_003016, L484_004373, L484_018380, L484_027595, L484_003997, L484_008376, L484_024017, L484_020728, L484_010044, L484_019445, L484_003953, L484_019242, L484_019659, L484_008627, L484_010504, L484_017735, L484_006120, L484_023784, L484_010494, L484_026917, L484_024053,
L484_013025, L484_003124, L484_018012, L484_005228, L484_007089, L484_011979, L484_003834, L484_014426, L484_005859

Regulon: L484_023975 targets
